Pathway: Lysosome - Castanea sativa (European chestnut)
KEGG pathway csaa04142
Organism: Castanea sativa (European chestnut) (Eukaryotes > Plants > Eudicots > Beech family)
Derived from the reference map by orthology, which does not show that the pathway is active here.
Only part of this genome's gene assignments is listed here.
Class: Cellular Processes > Transport and catabolism

Lysosomes are membrane-delimited organelles in animal cells serving as the cell's main digestive compartment to which all sorts of macromolecules are delivered for degradation. They contain more than 40 hydrolases in an acidic environment (pH of about 5). After synthesis in the ER, lysosomal enzymes are decorated with mannose-6-phosphate residues, which are recognized by mannose-6-phosphate receptors in the trans-Golgi network. They are packaged into clathrin-coated vesicles and are transported to late endosomes. Substances for digestion are acquired by the lysosomes via a series of processes including endocytosis, phagocytosis, and autophagy.

Genes:
  142615760: alpha-N-acetylglucosaminidase [K01205; EC 3.2.1.50]
  142605603: alpha-L-fucosidase 1 [K01206; EC 3.2.1.51]
  142608065: cathepsin B-like protease 3 [K01363; EC 3.4.22.1]
  142643187: thiol protease aleurain-like [K01366; EC 3.4.22.16]
  142612752: legumain [K01369; EC 3.4.22.34]
  142622768: vacuolar-processing enzyme-like [K01369; EC 3.4.22.34]
  142625632: vacuolar-processing enzyme alpha-isozyme-like [K01369; EC 3.4.22.34]
  142620140: cysteine proteinase 15A-like [K01373; EC 3.4.22.41]
  142643040: cysteine protease RD19A-like [K01373; EC 3.4.22.41]
  142633708: N4-(beta-N-acetylglucosaminyl)-L-asparaginase [K01444; EC 3.5.1.26]
  142619670: V-type H+-transporting ATPase subunit H [K02144]
  142634302: V-type H+-transporting ATPase subunit A [K02145; EC 7.1.2.2]
  142615701: V-type H+-transporting ATPase subunit d [K02146]
  142642723: V-type H+-transporting ATPase subunit B [K02147]
  142621713: V-type H+-transporting ATPase subunit C [K02148]
  142640449: V-type H+-transporting ATPase subunit D [K02149]
  142611343: V-type proton ATPase subunit E2 [K02150]
  142628107: V-type H+-transporting ATPase subunit F [K02151]
  142609625: V-type proton ATPase subunit G1-like isoform X1 [K02152]
  142641960: V-type proton ATPase subunit G3-like [K02152]
  142637983: V-type H+-transporting ATPase subunit e [K02153]
  142607433: V-type proton ATPase subunit a1 [K02154]
  142619933: V-type proton ATPase 16 kDa proteolipid subunit-like [K02155]
  142621543: V-type proton ATPase 16 kDa proteolipid subunit [K02155]
  142624451: V-type proton ATPase 16 kDa proteolipid subunit-like [K02155]
  142634364: chloride channel protein CLC-c-like [K05016]
  142643585: serine/threonine-protein kinase mTOR [K07203; EC 2.7.11.1]
  142609789: regulatory associated protein of mTOR [K07204]
  142610710: target of rapamycin complex subunit LST8 [K08266]
  142608115: vesicle-associated membrane protein 714 [K08515]
  142623299: vesicle-associated membrane protein 724-like [K08515]
  142631834: telomere length regulation protein [K11137]
  142607642: AP-2 complex subunit alpha [K11824]
  142613325: AP-2 complex subunit mu-1 [K11826]
  142622703: AP-2 complex subunit sigma-1 [K11827]
  142637130: beta-galactosidase 17-like isoform X1 [K12309; EC 3.2.1.23]
  142610360: saposin [K12382]
  142613892: cystinosin homolog [K12386]
  142627942: AP-1 complex subunit gamma-1 [K12391]
  142613195: AP-1 complex subunit beta-1 [K12392]
  142631611: AP-3 complex subunit delta [K12396]
  142640832: AP-3 complex subunit beta [K12397]
  142623987: AP-3 complex subunit sigma [K12399]
  142613110: AP-4 complex subunit epsilon-1 [K12400]
  142639692: AP-4 complex subunit sigma [K12403]
  142607149: protein NRT1/ PTR FAMILY 8.2-like [K14638]
  142634042: equilibrative nucleotide transporter 3-like [K15014]
  142619980: biogenesis of lysosome-related organelles complex 1 subunit 2 [K16750]
  142631707: vacuolar protein sorting-associated protein 29 [K18467]
  142629273: AP-5 complex subunit beta-1 [K19022]
  142638039: AP-5 complex subunit zeta-1 [K19025]
  142623612: spatacsin [K19026]
  142613099: zinc finger FYVE domain-containing protein 26 [K19027]
  142625645: vacuolar protein sorting-associated protein 11 [K20179]
  142607461: vacuolar protein sorting-associated protein 16 [K20180]
  142641303: vacuolar protein sorting-associated protein 18 [K20181]
  142640777: vacuolar protein sorting-associated protein 33A [K20182]
  142623985: Vam6/Vps39-like protein vacuolar protein sorting-associated protein 39 [K20183]
  142607530: vacuolar protein sorting-associated protein 41 [K20184]
  142626962: biogenesis of lysosome-related organelles complex 1 subunit 1 [K20185]
  142613595: TELO2-interacting protein 1 [K20403]
  142637157: KxDL motif-containing protein 1 [K20818]
  142636662: phosphoinositide phosphatase SAC2-like isoform X1 [K22913; EC 3.1.3.-]
  142639222: rabconnectin-3a [K24155]
  142617704: rabconnectin-3b [K24738]
